EMBL GEMs Mycobacterium lepromatosis Mx1 22A: Lipids
Organism: Mycobacterium lepromatosis Mx1 22A
4 reactions and 2 genes.
The model file names no subsystems; reactions are grouped by the subsystem or pathway that their identifiers have in BiGG, VMH, KEGG or MetaCyc, so a group may be only a fragment of its pathway.

- Acetyl-CoA + Decanoyl CoA <=> 3-Oxododecanoyl-CoA + CoA in the cytosol. Acetyl CoA C acyltransferase  decanoyl CoA (EC 2.3.1.16), no gene assigned.
- Acetyl-CoA + Dodecanoyl CoA n C120CoA <=> 3-Oxotetradecanoyl-CoA + CoA in the cytosol. Acetyl CoA C acyltransferase  dodecanoyl CoA, no gene assigned.
- NAD+ + Decanoyl CoA <=> Trans-Dec-2-enoyl-CoA + H+ + NADH in the cytosol. Acyl CoA dehydrogenase  decanoyl CoA (EC 1.1.1, 1.3.99.3), encoded by WP_045842629.1 or WP_045842671.1.
- NAD+ + Dodecanoyl CoA n C120CoA <=> H+ + NADH + Trans Dodec 2 enoyl CoA in the cytosol. Acyl CoA dehydrogenase  dodecanoyl CoA, encoded by WP_045842629.1 or WP_045842671.1.

Genes: WP_045842629.1, WP_045842671.1